Set: KEGG_ER_LUMEN_PROTEIN_RETAINING_RECEPTOR
Species: Populus trichocarpa
Database: PlantGSEA
Description: ER lumen protein retaining receptor

Genes (2):
- Potri.017G056000
- Potri.011G071200
